INSIG1: predicted functional interactions
Reactome functional interaction network. Organism: Homo sapiens.

INSIG1 has a predicted functional interaction (classifier score) with ERLIN2 (0.93), HMGCR (0.93), INSIG2 (0.96), PRKAA1 (0.89).